EMBL GEMs Geothrix fermentans DSM 14018: Alanine and Aspartate Metabolism
Organism: Geothrix fermentans DSM 14018
9 reactions and 11 genes.
The model file names no subsystems; reactions are grouped by the subsystem or pathway that their identifiers have in BiGG, VMH, KEGG or MetaCyc, so a group may be only a fragment of its pathway.

- L-Alanine <=> D-Alanine in the cytosol. Alanine racemase (EC 5.1.1.1), encoded by WP_084512549.1.
- 2-Oxoglutarate + L-Alanine <=> L-Glutamate + Pyruvate in the cytosol. L-alanine transaminase (EC 2.6.1.2), encoded by WP_026852800.1 or WP_026853156.1 or WP_084511859.1.
- 2-Oxoglutarate + L-Aspartate <=> L-Glutamate + Oxaloacetate in the cytosol. Aspartate transaminase (EC 2.6.1.1), encoded by WP_026852235.1 or WP_026852581.1 or WP_084511859.1.
- 4-Phospho-L-aspartate + H+ + NADPH => L-Aspartate 4-semialdehyde + NADP+ + Phosphate in the cytosol. Aspartate semialdehyde dehydrogenase  irreversible (EC 1.2.1.11), encoded by WP_026852400.1.
- L-Asparagine + H2O => L-Aspartate + Ammonium in the periplasm. L-asparaginase (EC 3.5.1.38), encoded by WP_052571719.1.
- L-Asparagine + H2O => L-Aspartate + Ammonium in the cytosol. L-asparaginase (EC 3.5.1.38), encoded by WP_052571719.1.
- L-Aspartate + ATP + L-Glutamine + H2O => AMP + L-Asparagine + L-Glutamate + H+ + Diphosphate in the cytosol. Asparagine synthase (glutamine-hydrolysing) (EC 6.3.5.4), encoded by WP_026853787.1.
- L-Aspartate + H2O + O2 => Hydrogen peroxide + Ammonium + Oxaloacetate in the cytosol. L-aspartate oxidase (EC 1.4.3.2), encoded by WP_043484427.1.
- L-Aspartate => Fumarate + Ammonium in the cytosol. L-aspartase (EC 4.3.1.1), encoded by WP_084511857.1.

Genes: WP_084512549.1, WP_026852800.1, WP_026853156.1, WP_084511859.1, WP_026852400.1, WP_052571719.1, WP_026853787.1, WP_043484427.1, WP_084511857.1, WP_026852235.1, WP_026852581.1